Pathway: RNA degradation - Ischnura elegans (blue-tailed damselfly)
KEGG pathway iel03018
Organism: Ischnura elegans (blue-tailed damselfly) (Eukaryotes > Animals > Insects > other Insecta)
Projected from a reference pathway through KEGG orthologs, so not all of it need apply to this organism.
Class: Genetic Information Processing > Folding, sorting and degradation

The correct processing, quality control and turnover of cellular RNA molecules are critical to many aspects in the expression of genetic information. In eukaryotes, two major pathways of mRNA decay exist and both pathways are initiated by poly(A) shortening of the mRNA. In the 5' to 3' pathway, this is followed by decapping which then permits the 5' to 3' exonucleolytic degradation of transcripts. In the 3' to 5' pathway, the exosome, a large multisubunit complex, plays a key role. The exosome exists in archaeal cells, too. In bacteria, endoribonuclease E, a key enzyme involved in RNA decay and processing, organizes a protein complex called degradosome. RNase E or R interacts with the phosphate-dependent exoribonuclease polynucleotide phosphorylase, DEAD-box helicases, and additional factors in the RNA-degrading complex.

## Interactions and regulation (reference wiring, genes placed by orthology)
* PAN2 binds PAN3.
* pAbp binds Tob/124166382 [TOB]/124170880 [TOB].
* pAbp activates PAN3 by binding.
* pAbp activates Pop2.

## Genes
* Dcps (124166409): m7GpppX diphosphatase [K12584; EC 3.6.1.59]
* Csl4 (124154572): exosome complex component CSL4 [K07573]
* Rrp4 (124169112): exosome complex component RRP4 [K03679]
* Rrp40 (124158606): exosome complex component RRP40 [K03681]
* LOC124162829 (124162829): exosome complex component RRP43-like [K12586]
* 124156368: exosome complex component MTR3-like [K12587]
* Rrp42 (124162543): exosome complex component RRP42 [K12589]
* Ski6 (124156138): exosome complex component RRP41 [K11600]
* 124162827: exosome complex component RRP45 [K03678]
* Dis3 (124155216): exosome complex exonuclease RRP44 [K12585; EC 3.1.13.-]
* Rrp6 (124164383): exosome component 10 [K12591; EC 3.1.13.-]
* 124164415: nuclear nucleic acid-binding protein C1D-like [K12592]
* Mpp6 (124169437): M-phase phosphoprotein 6 [K12593]
* 124156130: terminal nucleotidyltransferase 4A-like isoform X1 [K03514; EC 2.7.7.19]
* Mtr4 (124157526): exosome RNA helicase MTR4 isoform X1 [K12598; EC 5.6.2.6]
* tst (124167923): helicase SKI2W [K12599; EC 5.6.2.6]
* LOC124169723 (124169723): tetratricopeptide repeat protein 37 [K12600]
* LOC124169494 (124169494): WD repeat-containing protein 61 [K12602]
* twin (124171643): CCR4-NOT transcription complex subunit 6 [K12603; EC 3.1.13.4]
* Not1 (124159168): CCR4-NOT transcription complex subunit 1 isoform X1 [K12604]
* Rga (124171482): CCR4-NOT transcription complex subunit 2 isoform X1 [K12605]
* Not3 (124169223): CCR4-NOT transcription complex subunit 3 isoform X1 [K12580]
* Pop2 (124162133): CCR4-NOT transcription complex subunit 7 [K12581]
* Rcd-1 (124163524): CCR4-NOT transcription complex subunit 9 isoform X1 [K12606]
* Not10 (124164069): CCR4-NOT transcription complex subunit 10 [K12607]
* 124166785: ATP-dependent DNA/RNA helicase DHX36-like [K14442; EC 5.6.2.6]
* 124158865: pre-piRNA 3'-exonuclease trimmer-like isoform X1 [K01148; EC 3.1.13.4]
* 124170986: poly(A)-specific ribonuclease PARN-like [K01148; EC 3.1.13.4]
* 124166382: maternal B9.15 protein-like [K14443]
* Tob (124169236): protein Tob1 [K14443]
* 124170880: protein BTG2-like [K14443]
* pAbp (124154025): polyadenylate-binding protein 4-like [K13126]
* PAN2 (124159094): PAN2-PAN3 deadenylation complex catalytic subunit Pan2 [K12571; EC 3.1.13.4]
* PAN3 (124159496): PAN2-PAN3 deadenylation complex subunit PAN3 [K12572]
* DCP1 (124158774): mRNA-decapping enzyme 1A [K12611; EC 3.-.-.-]
* DCP2 (124166686): m7GpppN-mRNA hydrolase [K12613; EC 3.6.1.62]
* me31B (124157884): ATP-dependent RNA helicase me31b [K12614; EC 5.6.2.7]
* Edc3 (124165252): enhancer of mRNA-decapping protein 3 [K12615]
* pcm (124163216): 5'-3' exoribonuclease 1 [K12618; EC 3.1.13.-]
* Rat1 (124167521): 5'-3' exoribonuclease 2 homolog isoform X1 [K12619; EC 3.1.13.-]
* LOC124157848 (124157848): U8 snoRNA-decapping enzyme-like [K16855; EC 3.6.1.62, 3.6.1.64]
* LSm1 (124155643): U6 snRNA-associated Sm-like protein LSm1 [K12620]
* 124174098: U6 snRNA-associated Sm-like protein LSm2 [K12621]
* LOC124171421 (124171421): U6 snRNA-associated Sm-like protein LSm3 [K12622]
* LOC124163733 (124163733): sm-like protein LSM3A [K12622]
* LOC124168778 (124168778): U6 snRNA-associated Sm-like protein LSm4 [K12623]
* LOC124167311 (124167311): U6 snRNA-associated Sm-like protein LSm5 [K12624]
* LOC124165108 (124165108): U6 snRNA-associated Sm-like protein LSm6 [K12625]
* LSm7 (124160682): U6 snRNA-associated Sm-like protein LSm7 [K12626]
* LOC124166784 (124166784): U6 snRNA-associated Sm-like protein LSm8 [K12627]
* Eno (124159325): enolase [K01689; EC 4.2.1.11]
* PNPase (124168182): polyribonucleotide nucleotidyltransferase 1, mitochondrial [K00962; EC 2.7.7.8]
* Pfk (124154262): ATP-dependent 6-phosphofructokinase isoform X1 [K00850; EC 2.7.1.11]
* Hsc70-5 (124156262): heat shock 70 kDa protein cognate 5 [K04043]
* 124164385: heat shock protein 60A [K04077; EC 5.6.1.7]
